One subsystem of Chlorella Ohadii GEM (fayazsoleymani/c_ohadii_GEM), a genome-scale metabolic model of Chlorella ohadii: 5 reactions and 10 genes.
The model file names no subsystems; reactions are grouped by the subsystem or pathway that their identifiers have in BiGG, VMH, KEGG or MetaCyc, so a group may be only a fragment of its pathway.

1. phosphatidate cytidylyltransferase;CTP:phosphatidate cytidyltransferase;CDP-diacylglycerol synthase, EC 2.7.7.41
   CTP [endoplasmicReticulum] + L-PHOSPHATIDATE [endoplasmicReticulum] + H+ [endoplasmicReticulum] → pmet_CDPDIGLYSYN-RXN [0]
   Genes: KAI7843445.1 or KAI7835882.1 or KAI7838586.1

2. diacylglycerol kinase, EC 2.7.1.107
   DIACYLGLYCEROL + ATP → H+ + ADP + L-PHOSPHATIDATE  (lysosomeVacuole)
   Genes: KAI7841018.1

3. phosphatidylglycerolphosphate synthase;CDP-diacylglycerol glycerol-3-phosphate 3-phosphatidyltransferase;CDP-diacylglycerol--glycerol-3-phosphate 3-phosphatidyltransferase;CDP-diacylglycerolmdashglycerol-3-phosphate 3-phosphatidyltransferase, EC 2.7.8.5
   CDPDIACYLGLYCEROL + sn-glycerol 3-phosphate → L-1-PHOSPHATIDYL-GLYCEROL-P + H+ + CMP  (endoplasmicReticulum)
   Genes: KAI7840613.1 or KAI7835424.1

4. UDP-glucose pyrophosphorylase;UTPmdashglucose-1-phosphate uridylyltransferase;UTP-glucose-1-phosphate uridylyltransferase;UTP:glucose-1-phosphate uridylyltransferase;UDP-D-glucose pyrophosphorylase;UTP--glucose-1-phosphate uridylyltransferase;UDP-galactose/glucose pyrophosphorylase, EC 2.7.7.64, 2.7.7.9
   alpha-D-glucopyranose 1-phosphate + UTP + H+ → UDP-alpha-D-glucose + diphosphate  (cytoplasm)
   Genes: (KAI7842572.1 and KAI7845109.1) or KAI7840151.1

5. phosphatidylglycerophosphatase;phosphatidylglycerolphosphate phosphatase, EC 3.1.3.27
   H2O + L-1-PHOSPHATIDYL-GLYCEROL-P → phosphate + L-1-PHOSPHATIDYL-GLYCEROL  (mitochondrion)
   Genes: KAI7842791.1

Genes: KAI7843445.1, KAI7835882.1, KAI7838586.1, KAI7841018.1, KAI7840613.1, KAI7835424.1, KAI7842572.1, KAI7845109.1, KAI7840151.1, KAI7842791.1

Subsystem: type I lipoteichoic acid biosynthesis (S. aureus)